One subsystem of EMBL GEMs Muricauda antarctica CGMCC 1 12174, a genome-scale metabolic model of Muricauda antarctica CGMCC 1 12174: 19 reactions and 20 genes.
The model file names no subsystems; reactions are grouped by the subsystem or pathway that their identifiers have in BiGG, VMH, KEGG or MetaCyc, so a group may be only a fragment of its pathway.

1. 3-deoxy-D-arabino-heptulosonate 7-phosphate synthetase, EC 2.5.1.54
   D-Erythrose 4-phosphate + H2O + Phosphoenolpyruvate -> 2-Dehydro-3-deoxy-D-arabino-heptonate 7-phosphate + Phosphate  (cytosol)
   Genes: WP_072878471.1

2. 3-dehydroquinate synthase, EC 4.2.3.4
   2-Dehydro-3-deoxy-D-arabino-heptonate 7-phosphate -> 3-Dehydroquinate + Phosphate  (cytosol)
   Genes: WP_072879889.1 or WP_072881978.1

3. 3-dehydroquinate dehydratase, irreversible, EC 4.2.1.10
   3-Dehydroquinate -> 3-Dehydroshikimate + H2O  (cytosol)
   Genes: WP_072882866.1

4. Shikimate dehydrogenase, EC 1.1.1.282
   3-Dehydroshikimate + H+ + NADPH <-> NADP+ + Shikimate  (cytosol)
   Genes: WP_072877490.1

5. Shikimate kinase, EC 2.7.1.71
   ATP + Shikimate -> ADP + H+ + Shikimate 5-phosphate  (cytosol)
   Genes: WP_072879889.1

6. 3-phosphoshikimate 1-carboxyvinyltransferase, EC 2.5.1.19
   Phosphoenolpyruvate + Shikimate 5-phosphate <-> 5-O-(1-Carboxyvinyl)-3-phosphoshikimate + Phosphate  (cytosol)
   Genes: WP_072878485.1

7. Chorismate synthase, EC 4.2.3.5
   5-O-(1-Carboxyvinyl)-3-phosphoshikimate -> Chorismate + Phosphate  (cytosol)
   Genes: WP_072881742.1

8. Anthranilate synthase, EC 4.1.3.27
   Chorismate + L-Glutamine -> Anthranilate + L-Glutamate + H+ + Pyruvate  (cytosol)
   Genes: WP_072879583.1 or WP_072879587.1 or (WP_072879585.1 and WP_072879587.1)

9. Anthranilate phosphoribosyltransferase, EC 2.4.2.18
   Anthranilate + 5-Phospho-alpha-D-ribose 1-diphosphate -> Diphosphate + N-(5-Phospho-D-ribosyl)anthranilate  (cytosol)
   Genes: WP_072879583.1 or WP_072879587.1

10. Phosphoribosylanthranilate isomerase (irreversible), EC 5.3.1.24
   N-(5-Phospho-D-ribosyl)anthranilate -> 1-(2-Carboxyphenylamino)-1-deoxy-D-ribulose 5-phosphate  (cytosol)
   Genes: WP_072879579.1

11. Indole-3-glycerol-phosphate synthase, EC 4.1.1.48
   1-(2-Carboxyphenylamino)-1-deoxy-D-ribulose 5-phosphate + H+ -> C'-(3-Indolyl)-glycerol 3-phosphate + CO2 + H2O  (cytosol)
   Genes: WP_072879579.1 or WP_072879581.1

12. Tryptophan synthase (indoleglycerol phosphate), EC 4.2.1.20
   C'-(3-Indolyl)-glycerol 3-phosphate + L-Serine -> Glyceraldehyde 3-phosphate + H2O + L-Tryptophan  (cytosol)
   Genes: WP_072879573.1 or (WP_072879573.1 and WP_072879577.1)

13. Tryptophan synthase (indoleglycerol phosphate), EC 4.2.1.20
   C'-(3-Indolyl)-glycerol 3-phosphate -> Glyceraldehyde 3-phosphate + Indole  (cytosol)
   Genes: WP_072879573.1

14. Tryptophan synthase (indole), EC 4.2.1.20
   Indole + L-Serine -> H2O + L-Tryptophan  (cytosol)
   Genes: WP_072879577.1

15. Phenylalanine transaminase, EC 2.6.1.9
   2-Oxoglutarate + L-Phenylalanine <-> L-Glutamate + Phenylpyruvate  (cytosol)
   Genes: WP_072876547.1 or WP_072878151.1 or WP_072878463.1 or WP_072878620.1

16. Tyrosine transaminase, EC 2.6.1.1, 2.6.1.5, 2.6.1.57
   2-Oxoglutarate + L-Tyrosine <-> 3-(4-Hydroxyphenyl)pyruvate + L-Glutamate  (cytosol)
   Genes: WP_072876547.1 or WP_072878151.1 or WP_072878463.1 or WP_072878620.1

17. Chorismate mutase, EC 5.4.99.5
   Chorismate -> Prephenate  (cytosol)
   Genes: WP_072878461.1 or WP_072878471.1

18. Prephenate dehydrogenase, EC 1.3.1.12
   NAD+ + Prephenate -> 3-(4-Hydroxyphenyl)pyruvate + CO2 + NADH  (cytosol)
   Genes: WP_072878468.1

19. Prephenate dehydratase, EC 4.2.1.91
   H+ + Prephenate -> CO2 + H2O + Phenylpyruvate  (cytosol)
   Genes: WP_072878461.1

Genes: WP_072879583.1, WP_072879587.1, WP_072879585.1, WP_072878461.1, WP_072878471.1, WP_072881742.1, WP_072879889.1, WP_072881978.1, WP_072882866.1, WP_072879579.1, WP_072879581.1, WP_072876547.1, WP_072878151.1, WP_072878463.1, WP_072878620.1, WP_072878468.1, WP_072878485.1, WP_072877490.1, WP_072879573.1, WP_072879577.1

Subsystem: Tyrosine, Tryptophan, and Phenylalanine Metabolism